Organism: Allomuricauda ruestringensis DSM 13258. Proteins placed by automatic annotation (unreviewed entries).

Sub-pathway: sn-glycerol 3-phosphate from glycerol
Step 1 of 1: glycerol kinase (EC 2.7.1.30). Genes: glpK (Murru_0946, G2PLG1)
  glycerol + ATP = sn-glycerol 3-phosphate + ADP + H(+) [RHEA:21644]

Pathway: glycerol degradation via glycerol kinase pathway (polyol metabolism) in Allomuricauda ruestringensis DSM 13258.
